A KEGG organism pathway
Organism: Actinomyces oris (Prokaryotes > Bacteria > Actinomycetota > Actinomyces)
The steps and any description are KEGG's general ones. This genome's genes are matched to them by orthology.

## Reaction sequence 1
Step 1: D-Glucose 1-phosphate => dTDP-glucose. dTTP + D-Glucose 1-phosphate <=> Diphosphate + dTDP-glucose (R02328, EC 2.7.7.24). Catalysed by glucose-1-phosphate thymidylyltransferase: AXE84_07835, AXE84_07320.
Step 2: dTDP-glucose => dTDP-4-oxo-6-deoxy-D-glucose. dTDP-glucose <=> dTDP-4-oxo-6-deoxy-D-glucose + H2O (R06513, EC 4.2.1.46). Catalysed by dTDP-glucose 4,6-dehydratase: AXE84_07745.
Step 3: dTDP-4-oxo-6-deoxy-D-glucose <=> dTDP-4-dehydro-beta-L-rhamnose (R06514, EC 5.1.3.13). Catalysed by dTDP-4-dehydrorhamnose 3,5-epimerase: AXE84_07840.
Step 4: dTDP-4-dehydro-beta-L-rhamnose => dTDP-L-rhamnose. dTDP-L-rhamnose + NADP+ <=> dTDP-4-dehydro-beta-L-rhamnose + NADPH + H+ (R02777, EC 1.1.1.133). Catalysed by dTDP-4-dehydrorhamnose reductase: AXE84_07825.

## Further reactions
- dTDP-6-deoxy-beta-L-talose <=> dTDP-L-rhamnose (R10279, EC 5.1.3.25). Catalysed by dTDP-L-rhamnose 4-epimerase: AXE84_07790.

The pathway described above: Polyketide sugar unit biosynthesis - Actinomyces oris
KEGG pathway aos00523
Class: Metabolism > Metabolism of terpenoids and polyketides

## Modules complete in this genome
- dTDP-L-Rha biosynthesis, Glc-1P => dTDP-L-Rha (M00793)
